A KEGG organism pathway
Organism: Pigmentiphaga aceris (Prokaryotes > Bacteria > Betaproteobacteria > Pigmentiphaga)
Genes are placed on KEGG's reference pathway by orthology. The organism may not use every step.

[Genes]
* FXN63_17350: MBOAT family protein [K19294]
* FXN63_17370: MBOAT family protein [K19294]
* FXN63_17355: cell division protein FtsQ [K19295]
* FXN63_17375: cell division protein FtsQ [K19295]
* FXN63_17345: cell division protein FtsQ [K19296]
* FXN63_17365: cell division protein FtsQ [K19296]
* pgaC (FXN63_18040): poly-beta-1,6 N-acetyl-D-glucosamine synthase [K11936; EC 2.4.1.-]
* FXN63_11765: serine acetyltransferase [K00640; EC 2.3.1.30]
* FXN63_20855: serine acetyltransferase [K00640; EC 2.3.1.30]
* FXN63_20315: acyltransferase [K16568]
* FXN63_25995: acyltransferase [K16568]

The pathway described above: Exopolysaccharide biosynthesis - Pigmentiphaga aceris
KEGG pathway pacr00543
Class: Metabolism > Glycan biosynthesis and metabolism
